# Coenzyme metabolism > tetrahydrofolate metabolism > p-aminobenzoate biosynthesis > aminodeoxychorismate lyase

Organism: Zea mays
Source: MapMan bin assignment (PLAZA 5.0)

Genes assigned to this bin (2):
- LOC100192017 (uncharacterized LOC100192017)
- LOC103626932 (D-amino-acid transaminase, chloroplastic)

Identifier: 7.5.1.2
Parent bin: Coenzyme metabolism > tetrahydrofolate metabolism > p-aminobenzoate biosynthesis
